EMBL GEMs Vibrio tasmaniensis LGP32: Reactions with no subsystem
Organism: Vibrio tasmaniensis LGP32
14 reactions and 12 genes.

reaction | equation | compartment | EC | gene rule | PMID
CMLDC: 4 carboxymuconolactone decarboxylase | 4-Carboxymuconolactone -> CO2 + H+ + 5-Oxo-4,5-dihydrofuran-2-acetate | cytosol | 4.1.1.44 | - | -
FLDO: NAD(P)H-flavin oxidoreductase | Reduced FMN + Nicotinamide adenine dinucleotide phosphate -> FMN + H+ + Nicotinamide adenine dinucleotide phosphate - reduced | cytosol | 1.5.1.39 | - | -
FLDR: Flavodoxin reductase (NADPH) | H+ + Nicotinamide adenine dinucleotide phosphate - reduced + Flavodoxin (oxidized) - obsolete -> Nicotinamide adenine dinucleotide phosphate + Flavodoxin (reduced) - obsolete | cytosol | 1.19.1.1, 1.19.1. | (fldA [WP_009847329_1] and OCV30_RS17740 [WP_041473024_1]) or (fldB [WP_009848425_1] and OCV30_RS17740 [WP_041473024_1]) | -
GRXR: Glutaredoxin reductase | Glutaredoxin (oxidized) + 2 Reduced glutathione -> Glutaredoxin (reduced) + Oxidized glutathione | cytosol | 1.8.4.2 | OCV30_RS09255 [WP_009847069_1] or OCV30_RS05135 [WP_009848715_1] or WP_009848898.1 or WP_012600280.1 or WP_012601055.1 | -
SCYSSL_1: SCYSSL | 2 Reduced glutathione + S-Sulfo-L-cysteine <-> L-Cysteine + Oxidized glutathione + H+ + Sulfite | cytosol | - | - | -
Growth: Biomass reaction | 0.000215957 10-Formyltetrahydrofolate + 0.497466 L-Alanine + 0.000215957 S-Adenosyl-L-methionine + 0.286451 L-Arginine + 0.233442 L-Asparagine + 0.233442 L-Aspartate + 52.4155 ATP + 0.00504062 Calcium + 0.00504062 Chloride + 0.000557809 Coenzyme A + 9.68419e-05 Co2+ + 0.129292 CTP + 0.000686609 Cu2+ + 0.0886878 L-Cysteine + 0.0253397 DATP + 0.0261638 DCTP + 0.0261638 DGTP + 0.0253397 DTTP + 0.000215957 Flavin adenine dinucleotide oxidized + 0.00650293 Fe2+ + 0.00756142 Fe3+ + 0.254849 L-Glutamine + 0.254849 L-Glutamate + 0.59329 Glycine + 0.208303 GTP + 47.0666 H2O + 0.0917461 L-Histidine + 0.281354 L-Isoleucine + 0.189029 Potassium + 0.436303 L-Leucine + 0.332324 L-Lysine + 0.148832 L-Methionine + 0.00840103 Magnesium + 0.000215957 5,10-Methylenetetrahydrofolate + 0.000669178 Mn2+ + 9.68419e-05 Menaquinol 8 + 0.00177318 Nicotinamide adenine dinucleotide + 0.000432883 Nicotinamide adenine dinucleotide phosphate + 0.179414 L-Phenylalanine + 0.214074 L-Proline + 0.000215957 Pyridoxal 5'-phosphate + 0.000215957 Riboflavin + 0.208977 L-Serine + 0.004201 Sulfate + 0.000215957 5,6,7,8-Tetrahydrofolate + 0.000215957 Thiamine diphosphate + 0.245675 L-Threonine + 0.0550478 L-Tryptophan + 0.133541 L-Tyrosine + 0.0968419 Undecaprenyl-diphospho-N-acetylmuramoyl-(N-acetylglucosamine)-L-ala-D-glu-meso-2,6-diaminopimeloyl-D-ala-D-ala + 0.139553 UTP + 0.409798 L-Valine + 0.000330231 Zinc -> 52.2462 ADP + 52.2462 H+ + 52.242 Phosphate + 0.749462 Diphosphate | cytosol | - | - | -
KARA1i: Acetohydroxy acid isomeroreductase | (S)-2-Acetolactate + H+ + Nicotinamide adenine dinucleotide phosphate - reduced -> (R)-2,3-Dihydroxy-3-methylbutanoate + Nicotinamide adenine dinucleotide phosphate | cytosol | 1.1.1.86 | WP_012602963.1 | -
KAT2: 3-ketoacyl-CoA thiolase | 3-Oxohexanoyl-CoA + Coenzyme A -> Acetyl-CoA + Butanoyl-CoA | cytosol | 2.3.1.9 | WP_009848514.1 or WP_012602958.1 | -
KAT3: 3-ketoacyl-CoA thiolase | 3-Oxooctanoyl-CoA + Coenzyme A -> Acetyl-CoA + Hexanoyl-CoA (n-C6:0CoA) | cytosol | 2.3.1.9 | WP_009848514.1 or WP_012602958.1 | -
KAT4: 3-ketoacyl-CoA thiolase | 3-Oxodecanoyl-CoA + Coenzyme A -> Acetyl-CoA + Octanoyl-CoA (n-C8:0CoA) | cytosol | 2.3.1.9 | WP_009848514.1 or WP_012602958.1 | -
KAT5: 3-ketoacyl-CoA thiolase | 3-Oxododecanoyl-CoA + Coenzyme A -> Acetyl-CoA + Decanoyl-CoA (n-C10:0CoA) | cytosol | 2.3.1.9 | WP_009848514.1 or WP_012602958.1 | -
KAT6: 3-ketoacyl-CoA thiolase | 3-Oxotetradecanoyl-CoA + Coenzyme A -> Acetyl-CoA + Dodecanoyl-CoA (n-C12:0CoA) | cytosol | 2.3.1.9 | WP_009848514.1 or WP_012602958.1 | -
KAT7: 3-ketoacyl-CoA thiolase | 3-Oxohexadecanoyl-CoA + Coenzyme A -> Acetyl-CoA + Tetradecanoyl-CoA (n-C14:0CoA) | cytosol | 2.3.1.9 | WP_009848514.1 or WP_012602958.1 | -
PGM_1: Phosphoglycerate mutase | 3-Phospho-D-glycerate <-> D-Glycerate 2-phosphate | cytosol | 5.4.2.12 | WP_012604813.1 | -

Genes: fldA, OCV30_RS17740, fldB, OCV30_RS09255, OCV30_RS05135, WP_009848898.1, WP_012600280.1, WP_012601055.1, WP_012602963.1, WP_009848514.1, WP_012602958.1, WP_012604813.1